Organism: Cucumis sativus

Inferred computationally, by protein orthology, from the curated rice pathway; names of forms and residue numbers follow that pathway's proteins.

Steps, following the curated links (steps without a link are placed after those that make their inputs):

Step 1: dihydroneopterin aldolase
Inputs: dihydroneopterin
Outputs: glycolaldehyde + 6-hydroxymethyl-dihydropterin
Compartment: cytosol
Catalyst: LOC101220531, dihydroneopterin aldolase activity (EC 4.1.2.25)
Where:
  dihydroneopterin = 7,8-dihydroneopterin
Next: step 2

Step 2: 2-amino-4-hydroxy-6-hydroxymethyldihydropteridine pyrophosphokinase
Inputs: 6-hydroxymethyl-dihydropterin + ATP
Outputs: 2-amino-4-hydroxy-6-hydroxymethyl-7,8-dihydropteridine diphosphate + AMP
Compartment: cytosol
Catalyst: LOC101213228, 2-amino-4-hydroxy-6-hydroxymethyldihydropteridine diphosphokinase activity (EC 2.7.6.3)
Where:
  2-amino-4-hydroxy-6-hydroxymethyl-7,8-dihydropteridine diphosphate = (2-amino-4-hydroxy-7,8-dihydropteridin-6-yl)methyl trihydrogen diphosphate
Next: step 3

Step 3: Dihydropteroate synthase
Inputs: ABENZ + 2-amino-4-hydroxy-6-hydroxymethyl-7,8-dihydropteridine diphosphate
Outputs: 7,8-dihydropteroate + PPi
Compartment: cytosol
Catalyst: dihydropteroate synthase, dihydropteroate synthase activity (EC 2.5.1.15)
Where:
  ABENZ = 4-aminobenzoic acid
  7,8-dihydropteroate = 7,8-dihydropteroic acid
  dihydropteroate synthase = any of LOC101213228, LOC101206084

Step 4: dihydrofolate reductase
Inputs: DHF + NADPH + H+
Outputs: NADP+ + THF
Compartment: cytosol
Catalyst: LOC101208660, dihydrofolate reductase activity (EC 1.5.1.3)
Where:
  DHF = dihydrofolate(2-)
  THF = (6S)-5,6,7,8-tetrahydrofolate(2-)
Next: step 6, step 5
Leads on, in another pathway, to: Glycine hydroxymethyltransferase; Glycine hydroxymethyltransferase II

Step 5: tetrahydrofolate synthase
Inputs: ATP + L-Glu + THF
Outputs: ADP + Pi + THF-L-glutamate
Compartment: cytosol
Catalyst: tetrahydrofolate synthase, tetrahydrofolylpolyglutamate synthase activity (EC 6.3.2.17)
Where:
  L-Glu = L-glutamate(1-)
  THF-L-glutamate = 5,6,7,8-tetrahydrofolyl-L-glutamic acid
  tetrahydrofolate synthase = any of LOC101209617, LOC101217207

Step 6: folylpolyglutamate synthetase
Inputs: ATP + a tetrahydrofolate polyglutamate + L-Glu
Outputs: ADP + Pi + a tetrahydrofolate polyglutamate
Compartment: cytosol
Catalyst: tetrahydrofolate synthase, tetrahydrofolylpolyglutamate synthase activity (EC 6.3.2.17)
Follows, from another pathway: Glycine hydroxymethyltransferase

Step 7: an N10-formyl-tetrahydrofolate+ADP+phosphate->a tetrahydrofolate polyglutamate+ATP+formate
Inputs: an N10-formyl-tetrahydrofolate + ADP + Pi
Outputs: a tetrahydrofolate polyglutamate + ATP + HCOOH
Compartment: cytosol
Catalyst: LOC101216190
Where:
  HCOOH = formate

Participating genes (7): LOC101206084, LOC101208660, LOC101209617, LOC101213228, LOC101216190, LOC101217207, LOC101220531

Name of the pathway: Tetrahydrofolate biosynthesis II
Plant Reactome R-CSA-1119523; GO: tetrahydrofolate biosynthetic process (GO:0046654)

Part of: Cofactor biosyntheses